Primary bile acid biosynthesis - Malurus melanocephalus (red-backed fairy wren)
KEGG pathway mmea00120
Organism: Malurus melanocephalus (red-backed fairy wren) (Eukaryotes > Animals > Birds > Passeriformes)
The steps and any description are KEGG's general ones. This genome's genes are matched to them by orthology.
Class: Metabolism > Lipid metabolism

Bile acids are steroid carboxylic acids derived from cholesterol in vertebrates. The primary bile acids, cholic acid and chenodeoxycholic acid, are synthesized in the liver and conjugated with taurine or glycine before secretion via bile into the intestine. The conversion from cholesterol to cholic and chenodeoxycholic acids involves four steps: 1) the initiation of synthesis by 7alpha-hydroxylation of sterol precursors, 2) further modifications to the ring structures, 3) side-chain oxidation and shortening (cleavage) by three carbons, and 4) conjugation of the bile acid with taurine or glycine.

beta-Oxidation, peroxisome, tri/dihydroxycholestanoyl-CoA => choloyl/chenodeoxycholoyl-CoA (module M00862, complete in this genome):
1. (25S)-3alpha,7alpha,12alpha-Trihydroxy-5beta-cholestan-26-oyl-CoA => (24E)-3alpha,7alpha,12alpha-Trihydroxy-5beta-cholest-24-enoyl-CoA. (25S)-3alpha,7alpha,12alpha-Trihydroxy-5beta-cholestan-26-oyl-CoA + Acceptor <=> (24E)-3alpha,7alpha,12alpha-Trihydroxy-5beta-cholest-24-enoyl-CoA + Reduced acceptor (R08735, EC 1.17.99.3). Catalysed by 3alpha,7alpha,12alpha-trihydroxy-5beta-cholestanoyl-CoA 24-hydroxylase: ACOX2 (130589161).
2. (24E)-3alpha,7alpha,12alpha-Trihydroxy-5beta-cholest-24-enoyl-CoA => (24R,25R)-3alpha,7alpha,12alpha,24-Tetrahydroxy-5beta-cholestanoyl-CoA. (24R,25R)-3alpha,7alpha,12alpha,24-Tetrahydroxy-5beta-cholestanoyl-CoA <=> (24E)-3alpha,7alpha,12alpha-Trihydroxy-5beta-cholest-24-enoyl-CoA + H2O (R04813, EC 4.2.1.107). Catalysed by (3R)-3-hydroxyacyl-CoA dehydrogenase / 3a,7a,12a-trihydroxy-5b-cholest-24-enoyl-CoA hydratase / enoyl-CoA hydratase 2: HSD17B4 (130577055).
3. (24R,25R)-3alpha,7alpha,12alpha,24-Tetrahydroxy-5beta-cholestanoyl-CoA => 3alpha,7alpha,12alpha-Trihydroxy-5beta-24-oxocholestanoyl-CoA. (24R,25R)-3alpha,7alpha,12alpha,24-Tetrahydroxy-5beta-cholestanoyl-CoA + NAD+ <=> 3alpha,7alpha,12alpha-Trihydroxy-5beta-24-oxocholestanoyl-CoA + NADH + H+ (R04812, EC 1.1.1.-). Catalysed by (3R)-3-hydroxyacyl-CoA dehydrogenase / 3a,7a,12a-trihydroxy-5b-cholest-24-enoyl-CoA hydratase / enoyl-CoA hydratase 2: HSD17B4.
4. 3alpha,7alpha,12alpha-Trihydroxy-5beta-24-oxocholestanoyl-CoA => Choloyl-CoA. Propanoyl-CoA + Choloyl-CoA <=> CoA + 3alpha,7alpha,12alpha-Trihydroxy-5beta-24-oxocholestanoyl-CoA (R03719, EC 2.3.1.176). Catalysed by sterol carrier protein 2: SCP2 (130574056).
5. New starting compound: (25S)-3alpha,7alpha-Dihydroxy-5beta-cholestanoyl-CoA => (24E)-3alpha,7alpha-Dihydroxy-5beta-cholest-24-enoyl-CoA. (25S)-3alpha,7alpha-Dihydroxy-5beta-cholestanoyl-CoA + Acceptor <=> (24E)-3alpha,7alpha-Dihydroxy-5beta-cholest-24-enoyl-CoA + Reduced acceptor (R08740, EC 1.17.99.3). Catalysed by 3alpha,7alpha,12alpha-trihydroxy-5beta-cholestanoyl-CoA 24-hydroxylase: ACOX2.
6. (24E)-3alpha,7alpha-Dihydroxy-5beta-cholest-24-enoyl-CoA => (24R,25R)-3alpha,7alpha,24-Trihydroxy-5beta-cholestanoyl-CoA. (24E)-3alpha,7alpha-Dihydroxy-5beta-cholest-24-enoyl-CoA + H2O <=> (24R,25R)-3alpha,7alpha,24-Trihydroxy-5beta-cholestanoyl-CoA (R04809, EC 4.2.1.107). Catalysed by (3R)-3-hydroxyacyl-CoA dehydrogenase / 3a,7a,12a-trihydroxy-5b-cholest-24-enoyl-CoA hydratase / enoyl-CoA hydratase 2: HSD17B4.
7. (24R,25R)-3alpha,7alpha,24-Trihydroxy-5beta-cholestanoyl-CoA => 3alpha,7alpha-Dihydroxy-5beta-24-oxocholestanoyl-CoA. (24R,25R)-3alpha,7alpha,24-Trihydroxy-5beta-cholestanoyl-CoA + NAD+ <=> 3alpha,7alpha-Dihydroxy-5beta-24-oxocholestanoyl-CoA + NADH + H+ (R04810, EC 1.1.1.-). Catalysed by (3R)-3-hydroxyacyl-CoA dehydrogenase / 3a,7a,12a-trihydroxy-5b-cholest-24-enoyl-CoA hydratase / enoyl-CoA hydratase 2: HSD17B4.
8. 3alpha,7alpha-Dihydroxy-5beta-24-oxocholestanoyl-CoA => Chenodeoxycholoyl-CoA. Propanoyl-CoA + Chenodeoxycholoyl-CoA <=> CoA + 3alpha,7alpha-Dihydroxy-5beta-24-oxocholestanoyl-CoA (R04811, EC 2.3.1.176). Catalysed by sterol carrier protein 2: SCP2.

Bile acid biosynthesis, cholesterol => cholate/chenodeoxycholate (module M00104, partly present):
1. Cholesterol => 7alpha-Hydroxycholesterol. Cholesterol + Oxygen + [Reduced NADPH---hemoprotein reductase] <=> 7alpha-Hydroxycholesterol + [Oxidized NADPH---hemoprotein reductase] + H2O (R01463, EC 1.14.14.23). Catalysed by cholesterol 7alpha-monooxygenase: 130579986.
2. 7alpha-Hydroxycholesterol => 7alpha-Hydroxycholest-4-en-3-one. 7alpha-Hydroxycholesterol + NAD+ <=> 7alpha-Hydroxycholest-4-en-3-one + NADH + H+ (R04263, EC 1.1.1.181). Catalysed by cholest-5-ene-3beta,7alpha-diol 3beta-dehydrogenase: 130577779, 130588309.
3. 7alpha-Hydroxycholest-4-en-3-one => 4-Cholesten-7alpha,12alpha-diol-3-one. 7alpha-Hydroxycholest-4-en-3-one + [Reduced NADPH---hemoprotein reductase] + Oxygen <=> 4-Cholesten-7alpha,12alpha-diol-3-one + [Oxidized NADPH---hemoprotein reductase] + H2O (R04826, EC 1.14.14.139). Catalysed by sterol 12-alpha-hydroxylase: 130576304.
4. 4-Cholesten-7alpha,12alpha-diol-3-one => 7alpha,12alpha-Dihydroxy-5beta-cholestan-3-one. 7alpha,12alpha-Dihydroxy-5beta-cholestan-3-one + NADP+ <=> 4-Cholesten-7alpha,12alpha-diol-3-one + NADPH + H+ (R04823, EC 1.3.1.3). Catalysed by 3-oxo-5-beta-steroid 4-dehydrogenase: AKR1D1 (130578409).
5. 7alpha,12alpha-Dihydroxy-5beta-cholestan-3-one => 3alpha,7alpha,12alpha-Trihydroxy-5beta-cholestane. Reaction R04824 or R04825. No gene is listed for this step.
6. 3alpha,7alpha,12alpha-Trihydroxy-5beta-cholestane => 3alpha,7alpha,12alpha,26-Tetrahydroxy-5beta-cholestane. 3alpha,7alpha,12alpha-Trihydroxy-5beta-cholestane + Oxygen + 2 H+ + 2 Reduced adrenal ferredoxin <=> 3alpha,7alpha,12alpha,26-Tetrahydroxy-5beta-cholestane + H2O + 2 Oxidized adrenal ferredoxin (R04807, EC 1.14.15.15). Catalysed by cholestanetriol 26-monooxygenase: 130574379.
7. 3alpha,7alpha,12alpha,26-Tetrahydroxy-5beta-cholestane <=> 3alpha,7alpha,12alpha-Trihydroxy-5beta-cholestan-26-al (R08759, EC 1.14.15.15). Catalysed by cholestanetriol 26-monooxygenase: 130574379.
8. 3alpha,7alpha,12alpha-Trihydroxy-5beta-cholestan-26-al => 3alpha,7alpha,12alpha-Trihydroxy-5beta-cholestanoate. 3alpha,7alpha,12alpha-Trihydroxy-5beta-cholestan-26-al + Oxygen + 2 H+ + 2 Reduced adrenal ferredoxin <=> 3alpha,7alpha,12alpha-Trihydroxy-5beta-cholestanoate + H2O + 2 Oxidized adrenal ferredoxin (R08761, EC 1.14.15.15). Catalysed by cholestanetriol 26-monooxygenase: 130574379.
9. 3alpha,7alpha,12alpha-Trihydroxy-5beta-cholestanoate => (25R)-3alpha,7alpha,12alpha-Trihydroxy-5beta-cholestan-26-oyl-CoA. Reaction R08733. No gene is listed for this step.
10. (25R)-3alpha,7alpha,12alpha-Trihydroxy-5beta-cholestan-26-oyl-CoA <=> (25S)-3alpha,7alpha,12alpha-Trihydroxy-5beta-cholestan-26-oyl-CoA (R08734, EC 5.1.99.4). Catalysed by alpha-methylacyl-CoA racemase: AMACR (130572758).
11. (25S)-3alpha,7alpha,12alpha-Trihydroxy-5beta-cholestan-26-oyl-CoA => (24E)-3alpha,7alpha,12alpha-Trihydroxy-5beta-cholest-24-enoyl-CoA. Reaction R08735 (ACOX2), as in step 1 of module M00862.
12. (24E)-3alpha,7alpha,12alpha-Trihydroxy-5beta-cholest-24-enoyl-CoA => (24R,25R)-3alpha,7alpha,12alpha,24-Tetrahydroxy-5beta-cholestanoyl-CoA. Reaction R04813 (HSD17B4), as in step 2 of module M00862.
13. (24R,25R)-3alpha,7alpha,12alpha,24-Tetrahydroxy-5beta-cholestanoyl-CoA => 3alpha,7alpha,12alpha-Trihydroxy-5beta-24-oxocholestanoyl-CoA. Reaction R04812 (HSD17B4), as in step 3 of module M00862.
14. 3alpha,7alpha,12alpha-Trihydroxy-5beta-24-oxocholestanoyl-CoA => Choloyl-CoA. Reaction R03719 (SCP2), as in step 4 of module M00862.
15. Choloyl-CoA => Cholic acid. Choloyl-CoA + H2O <=> Cholic acid + CoA (R07296, EC 3.1.2.27). Catalysed by bile acid-CoA:amino acid N-acyltransferase: 130580050; acyl-CoA thioesterase 8: ACOT8 (130573501).
16. From the product of step 2: 7alpha-Hydroxycholest-4-en-3-one => 7alpha-Hydroxy-5beta-cholestan-3-one. 7alpha-Hydroxy-5beta-cholestan-3-one + NADP+ <=> 7alpha-Hydroxycholest-4-en-3-one + NADPH + H+ (R04817, EC 1.3.1.3). Catalysed by 3-oxo-5-beta-steroid 4-dehydrogenase: AKR1D1.
17. 7alpha-Hydroxy-5beta-cholestan-3-one => 3alpha,7alpha-Dihydroxy-5beta-cholestane. Reaction R04818 or R04819. No gene is listed for this step.
18. 3alpha,7alpha-Dihydroxy-5beta-cholestane => 3alpha,7alpha,26-Trihydroxy-5beta-cholestane. 3alpha,7alpha-Dihydroxy-5beta-cholestane + Oxygen + 2 H+ + 2 Reduced adrenal ferredoxin <=> 3alpha,7alpha,26-Trihydroxy-5beta-cholestane + H2O + 2 Oxidized adrenal ferredoxin (R04806, EC 1.14.15.15). Catalysed by cholestanetriol 26-monooxygenase: 130574379.
19. 3alpha,7alpha,26-Trihydroxy-5beta-cholestane <=> 3alpha,7alpha-Dihydroxy-5beta-cholestan-26-al (R08758, EC 1.14.15.15). Catalysed by cholestanetriol 26-monooxygenase: 130574379.
20. 3alpha,7alpha-Dihydroxy-5beta-cholestan-26-al => 3alpha,7alpha-Dihydroxy-5beta-cholestanate. 3alpha,7alpha-Dihydroxy-5beta-cholestan-26-al + Oxygen + 2 H+ + 2 Reduced adrenal ferredoxin <=> 3alpha,7alpha-Dihydroxy-5beta-cholestanate + H2O + 2 Oxidized adrenal ferredoxin (R08760, EC 1.14.15.15). Catalysed by cholestanetriol 26-monooxygenase: 130574379.
21. 3alpha,7alpha-Dihydroxy-5beta-cholestanate => (25R)-3alpha,7alpha-Dihydroxy-5beta-cholestanoyl-CoA. Reaction R08738. No gene is listed for this step.
22. (25R)-3alpha,7alpha-Dihydroxy-5beta-cholestanoyl-CoA <=> (25S)-3alpha,7alpha-Dihydroxy-5beta-cholestanoyl-CoA (R08739, EC 5.1.99.4). Catalysed by alpha-methylacyl-CoA racemase: AMACR.
23. (25S)-3alpha,7alpha-Dihydroxy-5beta-cholestanoyl-CoA => (24E)-3alpha,7alpha-Dihydroxy-5beta-cholest-24-enoyl-CoA. Reaction R08740 (ACOX2), as in step 5 of module M00862.
24. (24E)-3alpha,7alpha-Dihydroxy-5beta-cholest-24-enoyl-CoA => (24R,25R)-3alpha,7alpha,24-Trihydroxy-5beta-cholestanoyl-CoA. Reaction R04809 (HSD17B4), as in step 6 of module M00862.
25. (24R,25R)-3alpha,7alpha,24-Trihydroxy-5beta-cholestanoyl-CoA => 3alpha,7alpha-Dihydroxy-5beta-24-oxocholestanoyl-CoA. Reaction R04810 (HSD17B4), as in step 7 of module M00862.
26. 3alpha,7alpha-Dihydroxy-5beta-24-oxocholestanoyl-CoA => Chenodeoxycholoyl-CoA. Reaction R04811 (SCP2), as in step 8 of module M00862.
27. Chenodeoxycholoyl-CoA => Chenodeoxycholate. Chenodeoxycholate + CoA <=> Chenodeoxycholoyl-CoA + H2O (R03974, EC 3.1.2.27). Catalysed by bile acid-CoA:amino acid N-acyltransferase: 130580050; acyl-CoA thioesterase 8: ACOT8.

Conjugated bile acid biosynthesis, cholate => taurocholate/glycocholate (module M00106, partly present):
1. Cholic acid => Choloyl-CoA. Reaction R02794. No gene is listed for this step.
2. Choloyl-CoA => Taurocholate. Choloyl-CoA + Taurine <=> CoA + Taurocholate (R03720, EC 2.3.1.65). Catalysed by bile acid-CoA:amino acid N-acyltransferase: 130580050.
3. From the product of step 1: Choloyl-CoA => Glycocholate. Choloyl-CoA + Glycine <=> CoA + Glycocholate (R03718, EC 2.3.1.65). Catalysed by bile acid-CoA:amino acid N-acyltransferase: 130580050.

Further reactions:
* Cholesterol => Cerebrosterol. Cholesterol + [Reduced NADPH---hemoprotein reductase] + Oxygen <=> Cerebrosterol + [Oxidized NADPH---hemoprotein reductase] + H2O (R07207, EC 1.14.14.25). Catalysed by cholesterol 24-hydroxylase: 130580262.
* Cerebrosterol => (24S)-Cholest-5-ene-3beta,7alpha,24-triol. Cerebrosterol + [Reduced NADPH---hemoprotein reductase] + Oxygen <=> (24S)-Cholest-5-ene-3beta,7alpha,24-triol + [Oxidized NADPH---hemoprotein reductase] + H2O (R07208, EC 1.14.14.26). Catalysed by 24-hydroxycholesterol 7alpha-hydroxylase: 130578978.
* (24S)-Cholest-5-ene-3beta,7alpha,24-triol => 7alpha,24-Dihydroxy-4-cholesten-3-one. (24S)-Cholest-5-ene-3beta,7alpha,24-triol + NAD+ <=> 7alpha,24-Dihydroxy-4-cholesten-3-one + NADH + H+ (R08721, EC 1.1.1.181). Catalysed by cholest-5-ene-3beta,7alpha-diol 3beta-dehydrogenase: 130577779, 130588309.
* Cholesterol => 25-Hydroxycholesterol. Cholesterol + Reduced acceptor + Oxygen <=> 25-Hydroxycholesterol + Acceptor + H2O (R07218, EC 1.14.99.38). Catalysed by cholesterol 25-hydroxylase: CH25H (130576362).
* 25-Hydroxycholesterol => Cholest-5-ene-3beta,7alpha,25-triol. 25-Hydroxycholesterol + [Reduced NADPH---hemoprotein reductase] + Oxygen <=> Cholest-5-ene-3beta,7alpha,25-triol + [Oxidized NADPH---hemoprotein reductase] + H2O (R07209, EC 1.14.14.29). Catalysed by 25/26-hydroxycholesterol 7alpha-hydroxylase: 130579942.
* Cholest-5-ene-3beta,7alpha,25-triol => 7alpha,25-Dihydroxy-4-cholesten-3-one. Cholest-5-ene-3beta,7alpha,25-triol + NAD+ <=> 7alpha,25-Dihydroxy-4-cholesten-3-one + NADH + H+ (R08723, EC 1.1.1.181). Catalysed by cholest-5-ene-3beta,7alpha-diol 3beta-dehydrogenase: 130577779, 130588309.
* Cholesterol => Cholest-5-ene-3beta,26-diol. Cholesterol + Oxygen + 2 H+ + 2 Reduced adrenal ferredoxin <=> Cholest-5-ene-3beta,26-diol + H2O + 2 Oxidized adrenal ferredoxin (R08505, EC 1.14.15.15). Catalysed by cholestanetriol 26-monooxygenase: 130574379.
* Cholest-5-ene-3beta,26-diol => 7alpha,27-Dihydroxycholesterol. Cholest-5-ene-3beta,26-diol + [Reduced NADPH---hemoprotein reductase] + Oxygen <=> 7alpha,27-Dihydroxycholesterol + [Oxidized NADPH---hemoprotein reductase] + H2O (R07372, EC 1.14.14.23, 1.14.14.29). Catalysed by cholesterol 7alpha-monooxygenase: 130579986; 25/26-hydroxycholesterol 7alpha-hydroxylase: 130579942.
* 7alpha,27-Dihydroxycholesterol => 7alpha,26-Dihydroxy-4-cholesten-3-one. 7alpha,27-Dihydroxycholesterol + NAD+ <=> 7alpha,26-Dihydroxy-4-cholesten-3-one + NADH + H+ (R08724, EC 1.1.1.181). Catalysed by cholest-5-ene-3beta,7alpha-diol 3beta-dehydrogenase: 130577779, 130588309.
* 3beta-Hydroxy-5-cholestenoate => 3beta,7alpha-Dihydroxy-5-cholestenoate. 3beta-Hydroxy-5-cholestenoate + Oxygen + NADPH + H+ <=> 3beta,7alpha-Dihydroxy-5-cholestenoate + NADP+ + H2O (R08727, EC 1.14.14.29). Catalysed by 25/26-hydroxycholesterol 7alpha-hydroxylase: 130579942.
* 3beta,7alpha-Dihydroxy-5-cholestenoate => 7alpha-Hydroxy-3-oxo-4-cholestenoate. 3beta,7alpha-Dihydroxy-5-cholestenoate + NAD+ <=> 7alpha-Hydroxy-3-oxo-4-cholestenoate + NADH + H+ (R08728, EC 1.1.1.181). Catalysed by cholest-5-ene-3beta,7alpha-diol 3beta-dehydrogenase: 130577779, 130588309.
* 3alpha,7alpha-Dihydroxy-5beta-cholestane => 3alpha,7alpha,12alpha-Trihydroxy-5beta-cholestane. 3alpha,7alpha-Dihydroxy-5beta-cholestane + [Reduced NADPH---hemoprotein reductase] + Oxygen <=> 3alpha,7alpha,12alpha-Trihydroxy-5beta-cholestane + [Oxidized NADPH---hemoprotein reductase] + H2O (R07204, EC 1.14.14.139). Catalysed by sterol 12-alpha-hydroxylase: 130576304.
* Glycine + Chenodeoxycholoyl-CoA => Glycochenodeoxycholate. Chenodeoxycholoyl-CoA + Glycine <=> Glycochenodeoxycholate + CoA (R08744, EC 2.3.1.65). Catalysed by bile acid-CoA:amino acid N-acyltransferase: 130580050.
* Taurine + Chenodeoxycholoyl-CoA => Taurochenodeoxycholate. Chenodeoxycholoyl-CoA + Taurine <=> Taurochenodeoxycholate + CoA (R08745, EC 2.3.1.65). Catalysed by bile acid-CoA:amino acid N-acyltransferase: 130580050.

Compounds on the reference map, across all species:
Glycine; Cholesterol; Taurine; Cholic acid; 3alpha,7alpha,12alpha-Trihydroxy-5beta-cholestan-26-al; Choloyl-CoA; Glycocholate; Chenodeoxycholate; 7alpha-Hydroxycholesterol; 3alpha,7alpha-Dihydroxy-5beta-cholestanate; 3alpha,7alpha,12alpha-Trihydroxy-5beta-cholestanoate; Taurocholate; Chenodeoxycholoyl-CoA; 3alpha,7alpha,26-Trihydroxy-5beta-cholestane; 3alpha,7alpha-Dihydroxy-5beta-cholestan-26-al; 3alpha,7alpha,12alpha,26-Tetrahydroxy-5beta-cholestane; (24E)-3alpha,7alpha-Dihydroxy-5beta-cholest-24-enoyl-CoA; (24R,25R)-3alpha,7alpha,24-Trihydroxy-5beta-cholestanoyl-CoA; 3alpha,7alpha-Dihydroxy-5beta-24-oxocholestanoyl-CoA; 7alpha-Hydroxy-5beta-cholestan-3-one; 3alpha,7alpha-Dihydroxy-5beta-cholestane; 7alpha,12alpha-Dihydroxy-5beta-cholestan-3-one; 3alpha,7alpha,12alpha-Trihydroxy-5beta-cholestane; 7alpha-Hydroxycholest-4-en-3-one; (24E)-3alpha,7alpha,12alpha-Trihydroxy-5beta-cholest-24-enoyl-CoA; Taurochenodeoxycholate; Glycochenodeoxycholate; 3alpha,7alpha,12alpha-Trihydroxy-5beta-24-oxocholestanoyl-CoA; 5beta-Cyprinolsulfate; 7alpha,27-Dihydroxycholesterol; Cerebrosterol; (24S)-Cholest-5-ene-3beta,7alpha,24-triol; 25-Hydroxycholesterol; Cholest-5-ene-3beta,7alpha,25-triol; Cholest-5-ene-3beta,26-diol; (25R)-3alpha,7alpha,12alpha-Trihydroxy-5beta-cholestan-26-oyl-CoA; (24R,25R)-3alpha,7alpha,12alpha,24-Tetrahydroxy-5beta-cholestanoyl-CoA; 7alpha,24-Dihydroxy-4-cholesten-3-one; 7alpha,25-Dihydroxy-4-cholesten-3-one; 3beta-Hydroxy-5-cholestenoate; 3beta,7alpha-Dihydroxy-5-cholestenoate; 7alpha,26-Dihydroxy-4-cholesten-3-one; 7alpha-Hydroxy-3-oxo-4-cholestenoate; 4-Cholesten-7alpha,12alpha-diol-3-one; (25S)-3alpha,7alpha,12alpha-Trihydroxy-5beta-cholestan-26-oyl-CoA; (25R)-3alpha,7alpha-Dihydroxy-5beta-cholestanoyl-CoA; (25S)-3alpha,7alpha-Dihydroxy-5beta-cholestanoyl-CoA

Modules complete in this genome:
* beta-Oxidation, peroxisome, tri/dihydroxycholestanoyl-CoA => choloyl/chenodeoxycholoyl-CoA (M00862)

Related pathways:
* Steroid biosynthesis
